Organism: Chlamydomonas reinhardtii
Source: MapMan bin assignment (PLAZA 5.0)

Genes assigned to this bin (1):
- CHLRE_12g527300v5 (uncharacterized protein)

MapMan bin: Cell cycle organisation > DNA replication > elongation > DNA-tracking platform > PCNA sliding clamp loader complex > component RFC5
Identifier: 13.2.3.4.2.5
Parent bin: Cell cycle organisation > DNA replication > elongation > DNA-tracking platform > PCNA sliding clamp loader complex
